Organism: Brassica oleracea
Source: MapMan bin assignment (PLAZA 5.0)

Genes assigned to this bin (1):
- BolC5t29229H

MapMan bin: RNA processing > organelle machinery > pre-mRNA splicing > mitochondrial RNA splicing > splicing factor (MID1)
Identifier: 16.11.4.2.4
Parent bin: RNA processing > organelle machinery > pre-mRNA splicing > mitochondrial RNA splicing
